Organism: Micromonospora inyonensis. Proteins placed by automatic annotation (unreviewed entries).

Sub-pathway: isopentenyl diphosphate from 1-deoxy-D-xylulose 5-phosphate
Step 1 of 6: 1-deoxy-D-xylulose-5-phosphate reductoisomerase (EC 1.1.1.267). Genes: dxr (GA0074694_6172, A0A1C6SRN2)
  2-C-methyl-D-erythritol 4-phosphate + NADP(+) = 1-deoxy-D-xylulose 5-phosphate + NADPH + H(+) [RHEA:13717]
Step 2 of 6: 2-C-methyl-D-erythritol 4-phosphate cytidylyltransferase (EC 2.7.7.60). Genes: ispD (GA0074694_0880, A0A1C6RC75), ispD (GA0074694_5828, A0A1C6SMT5)
  2-C-methyl-D-erythritol 4-phosphate + CTP + H(+) = 4-CDP-2-C-methyl-D-erythritol + diphosphate [RHEA:13429]
Step 3 of 6: 4-(cytidine 5'-diphospho)-2-C-methyl-D-erythritol kinase (EC 2.7.1.148). Genes: ispE (GA0074694_2365, A0A1C6RN34)
  4-CDP-2-C-methyl-D-erythritol + ATP = 4-CDP-2-C-methyl-D-erythritol 2-phosphate + ADP + H(+) [RHEA:18437]
Step 4 of 6: 2-C-methyl-D-erythritol 2,4-cyclodiphosphate synthase (EC 4.6.1.12). Genes: ispF (GA0074694_0879, A0A1C6RC99)
  4-CDP-2-C-methyl-D-erythritol 2-phosphate = 2-C-methyl-D-erythritol 2,4-cyclic diphosphate + CMP [RHEA:23864]
Step 5 of 6: (E)-4-hydroxy-3-methylbut-2-enyl-diphosphate synthase (flavodoxin) (EC 1.17.7.3). Genes: ispG (GA0074694_6170, A0A1C6SRA9)
  (2E)-4-hydroxy-3-methylbut-2-enyl diphosphate + oxidized [flavodoxin] + H2O + 2 H(+) = 2-C-methyl-D-erythritol 2,4-cyclic diphosphate + reduced [flavodoxin] [RHEA:43604]
Step 6 of 6: 4-hydroxy-3-methylbut-2-enyl diphosphate reductase (EC 1.17.7.4). Genes: ispH (GA0074694_2485, A0A1C6RNT1)
  dimethylallyl diphosphate + 2 oxidized [2Fe-2S]-[ferredoxin] + H2O = (2E)-4-hydroxy-3-methylbut-2-enyl diphosphate + 2 reduced [2Fe-2S]-[ferredoxin] + 2 H(+) [RHEA:24825]
  isopentenyl diphosphate + 2 oxidized [2Fe-2S]-[ferredoxin] + H2O = (2E)-4-hydroxy-3-methylbut-2-enyl diphosphate + 2 reduced [2Fe-2S]-[ferredoxin] + 2 H(+) [RHEA:24488]

Pathway: isopentenyl diphosphate biosynthesis via DXP pathway (isoprenoid biosynthesis) in Micromonospora inyonensis.
